One subsystem of EMBL GEMs Desulfomonile tiedjei DSM 6799, a genome-scale metabolic model of Desulfomonile tiedjei DSM 6799: 4 reactions and 6 genes.
The model file names no subsystems; reactions are grouped by the subsystem or pathway that their identifiers have in BiGG, VMH, KEGG or MetaCyc, so a group may be only a fragment of its pathway.

1. Glutamine synthetase, EC 6.3.1.2
   ATP + L-Glutamate + Ammonium → ADP + L-Glutamine + H+ + Phosphate  (cytosol)
   Genes: WP_014811383.1

2. Glutamate synthase (NADPH), EC 1.4.1.13
   2-Oxoglutarate + L-Glutamine + H+ + NADPH → 2 L-Glutamate + NADP+  (cytosol)
   Genes: (WP_014808742.1 and WP_014810755.1) or (WP_014810458.1 and WP_014810755.1)

3. Glutamate Decarboxylase, EC 4.1.1.15
   L-Glutamate + H+ → 4-Aminobutanoate + CO2  (cytosol)
   Genes: WP_014811630.1

4. Glutamate dehydrogenase  NAD, EC 1.4.1.4
   L-Glutamate + H2O + NAD+ → 2-Oxoglutarate + H+ + NADH + Ammonium  (cytosol)
   Genes: WP_014811868.1

Genes: WP_014811383.1, WP_014811630.1, WP_014811868.1, WP_014808742.1, WP_014810755.1, WP_014810458.1

Subsystem: Glutamate metabolism